One subsystem of EMBL GEMs Kosmotoga arenicorallina S304, a genome-scale metabolic model of Kosmotoga arenicorallina S304: 3 reactions and 1 gene.
The model file names no subsystems; reactions are grouped by the subsystem or pathway that their identifiers have in BiGG, VMH, KEGG or MetaCyc, so a group may be only a fragment of its pathway.

1. Celluase
   H2O + Cellulose (n=4 repeating units) => 2 Cellobiose  (cytosol)

2. Cellobiose phosphorylase, EC 2.4.1.20
   Phosphate + Cellobiose <=> D-Glucose 1-phosphate + D-Glucose  (cytosol)
   Genes: WP_068345801.1

3. Celluase
   2 H2O + Cellulose (n=6 repeating units) => 3 Cellobiose  (cytosol)

Subsystem: Cellulose Metabolism